Protein modification in Mus musculus
Subsystem of MMR (Mouse-GEM), a genome-scale metabolic model of Mus musculus. It holds 10 reactions and 207 genes.

1. HMR_7282
   asparagine → [protein]-L-asparagine + H2O  (cytosol)

2. HMR_7616
   tyrosine → [protein]-L-tyrosine + H2O  (cytosol)

3. HMR_7617, EC 2.7.10.1, 2.7.10.2, 2.7.12.1, 2.7.12.2
   [protein]-L-tyrosine + ATP → [protein]-tyrosine-phosphate + ADP  (cytosol)
   Genes: Abl1 or Abl2 or Alk or Axl or Blk or Bmx or Btk or Peak1 or Clk1 or Clk2 or Clk3 or Clk4 or Csf1r or Csk or Prag1 or Ddr1 or Ddr2 or Dyrk1a or Dyrk1b or Dyrk2 or Dyrk3 or Dyrk4 or Egfr or Epha1 or Epha10 or Epha2 or Epha3 or Epha4 or Epha5 or Epha6 or Epha7 or Epha8 or Ephb1 or Ephb2 or Ephb3 or Ephb4 or Ephb6 or Erbb2 or Erbb3 or Erbb4 or Fer or Fes or Fgfr1 or Fgfr2 or Fgfr3 or Fgfr4 or Fgr or Flt1 or Flt3 or Flt4 or Frk or Fyn or Hck or Igf1r or Insl3 or Insr or Insrr or Itk or Jak1 or Jak2 or Jak3 or Kdr or Kit or Lck or Lmtk2 or Lmtk3 or Ltk or Lyn or Map2k1 or Map2k2 or Map2k3 or Map2k4 or Map2k5 or Map2k6 or Map2k7 or Matk or Mertk or Met or Mst1r or Musk or Ntrk1 or Ntrk2 or Ntrk3 or Pbk or Pdgfra or Pdgfrb or Ptk2 or Ptk2b or Ptk6 or Ptk7 or Ret or Ror1 or Ror2 or Ros1 or Ryk or Spryd3 or Src or Srms or Styk1 or Syk or Tec or Tek or Tesk1 or Tesk2 or Tie1 or Tnk1 or Tnk2 or Ttk or Txk or Tyk2 or Tyro3 or Yes1 or Zap70

4. HMR_7618, EC 3.1.3.48
   [protein]-tyrosine-phosphate + H2O → [protein]-L-tyrosine + Pi  (cytosol)
   Genes: Acp1 or Cdc14a or Cdc14b or Cdc25a or Cdc25b or Cdc25c or Cdkn3 or Chmp4b or Dnajc6 or Dusp29 or Dusp1 or Dusp10 or Dusp11 or Dusp12 or Dusp13 or Dusp14 or Dusp15 or Dusp16 or Dusp18 or Dusp19 or Dusp2 or Dusp21 or Dusp22 or Dusp23 or Dusp26 or Styxl2 or Dusp28 or Dusp3 or Dusp4 or Dusp5 or Dusp6 or Dusp7 or Dusp8 or Dusp9 or Epm2a or Eya1 or Eya2 or Eya3 or Eya4 or Frmpd2 or Mtmr3 or Ptp4a1 or Ptp4a2 or Ptp4a3 or Ptpdc1 or Ptpmt1 or Ptpn1 or Ptpn11 or Ptpn12 or Ptpn13 or Ptpn14 or Ptpn18 or Ptpn2 or Ptpn21 or Ptpn22 or Ptpn23 or Ptpn3 or Ptpn4 or Ptpn5 or Ptpn6 or Ptpn7 or Ptpn9 or Ptpra or Ptprb or Ptprc or Ptprd or Ptpre or Ptprf or Ptprg or Ptprh or Ptprj or Ptprk or Ptprm or Ptprn or Ptprn2 or Ptpro or Ptprr or Ptprs or Ptprt or Ptpru or Ptprz1 or Ssh1 or Ssh2 or Ssh3 or Styxl1 or Tpte

5. HMR_7619, EC 2.8.2.20
   [protein]-L-tyrosine + PAPS ⇌ [protein]-tyrosine-O-sulfate + PAP  (cytosol)
   Genes: Tpst1 or Tpst2

6. HMR_7624, EC 3.2.2.19
   [protein]-omega-N-(ADP-D-ribosyl)-L-arginine + H2O → [protein]-L-arginine + ADP-ribose  (cytosol)
   Genes: Adprh

7. HMR_7622, EC 3.5.3.15
   [protein]-L-arginine + H2O → [protein]-L-citrulline + NH3  (cytosol)
   Genes: Padi1 or Padi2 or Padi3 or Padi4 or Padi6

8. HMR_9735
   [protein]-L-citrulline + H2O → citrulline  (cytosol)

9. HMR_7626, EC 3.2.2.19
   H2O + N(omega)-(ADP-D-ribosyl)-L-arginine → ADP-ribose + arginine  (cytosol)
   Genes: Adprh

10. HMR_7621
   arginine → [protein]-L-arginine + H2O  (cytosol)

Genes: Abl1, Abl2, Alk, Axl, Blk, Bmx, Btk, Peak1, Clk1, Clk2, Clk3, Clk4, Csf1r, Csk, Prag1, Ddr1, Ddr2, Dyrk1a, Dyrk1b, Dyrk2, Dyrk3, Dyrk4, Egfr, Epha1, Epha10, Epha2, Epha3, Epha4, Epha5, Epha6, Epha7, Epha8, Ephb1, Ephb2, Ephb3, Ephb4, Ephb6, Erbb2, Erbb3, Erbb4, Fer, Fes, Fgfr1, Fgfr2, Fgfr3, Fgfr4, Fgr, Flt1, Flt3, Flt4, Frk, Fyn, Hck, Igf1r, Insl3, Insr, Insrr, Itk, Jak1, Jak2, Jak3, Kdr, Kit, Lck, Lmtk2, Lmtk3, Ltk, Lyn, Map2k1, Map2k2, Map2k3, Map2k4, Map2k5, Map2k6, Map2k7, Matk, Mertk, Met, Mst1r, Musk, Ntrk1, Ntrk2, Ntrk3, Pbk, Pdgfra, Pdgfrb, Ptk2, Ptk2b, Ptk6, Ptk7, Ret, Ror1, Ror2, Ros1, Ryk, Spryd3, Src, Srms, Styk1, Syk, Tec, Tek, Tesk1, Tesk2, Tie1, Tnk1, Tnk2, Ttk, Txk, Tyk2, Tyro3, Yes1, Zap70, Acp1, Cdc14a, Cdc14b, Cdc25a, Cdc25b, Cdc25c, Cdkn3, Chmp4b, Dnajc6, Dusp29, Dusp1, Dusp10, Dusp11, Dusp12, Dusp13, Dusp14, Dusp15, Dusp16, Dusp18, Dusp19, Dusp2, Dusp21, Dusp22, Dusp23, Dusp26, Styxl2, Dusp28, Dusp3, Dusp4, Dusp5, Dusp6, Dusp7, Dusp8, Dusp9, Epm2a, Eya1, Eya2, Eya3, Eya4, Frmpd2, Mtmr3, Ptp4a1, Ptp4a2, Ptp4a3, Ptpdc1, Ptpmt1, Ptpn1, Ptpn11, Ptpn12, Ptpn13, Ptpn14, Ptpn18, Ptpn2, Ptpn21, Ptpn22, Ptpn23, Ptpn3, Ptpn4, Ptpn5, Ptpn6, Ptpn7, Ptpn9, Ptpra, Ptprb, Ptprc, Ptprd, Ptpre, Ptprf, Ptprg, Ptprh, Ptprj, Ptprk, Ptprm, Ptprn, Ptprn2, Ptpro, Ptprr, Ptprs, Ptprt, Ptpru, Ptprz1, Ssh1, Ssh2, Ssh3, Styxl1, Tpte, Tpst1, Tpst2, Padi1, Padi2, Padi3, Padi4, Padi6, Adprh